Pyridoxine 5'-phosphate biosynthesis in Saccharomonospora viridis DSM 43017

Class: Cofactor biosynthesis. Proteins placed by automatic annotation (unreviewed entries).

Sub-pathway: pyridoxine 5'-phosphate from D-erythrose 4-phosphate
Step 3 of 5: phosphoserine transaminase (EC 2.6.1.52). Genes: serC (Svir_33860, C7N0E8)
  4-(phosphooxy)-L-threonine + 2-oxoglutarate = (R)-3-hydroxy-2-oxo-4-phosphooxybutanoate + L-glutamate [RHEA:16573]
  O-phospho-L-serine + 2-oxoglutarate = 3-phosphooxypyruvate + L-glutamate [RHEA:14329]
